GMP biosynthesis in Macrococcus epidermidis

Class: Purine metabolism. Proteins placed by automatic annotation (unreviewed entries).

Sub-pathway: GMP from XMP (L-Gln route)
Step 1 of 1: GMP synthase (glutamine-hydrolyzing) (EC 6.3.5.2). Genes: guaA (BHU61_11425, A0A327ZNP7)
  XMP + L-glutamine + ATP + H2O = GMP + L-glutamate + AMP + diphosphate + 2 H(+) [RHEA:11680]
